# ATP-dependent chromatin remodeling - Bombyx mori (domestic silkworm)
KEGG pathway bmor03082
Organism: Bombyx mori (domestic silkworm) (Eukaryotes > Animals > Insects > Lepidoptera)
Derived from the reference map by orthology, which does not show that the pathway is active here.
Class: Genetic Information Processing > Chromosome

[Genes]
Iswi (101744798): chromatin-remodeling complex ATPase chain Iswi isoform X2 [K11654; EC 5.6.2.-]
Acf (101739636): bromodomain adjacent to zinc finger domain protein 1A isoform X1 [K11655]
101745407: uncharacterized protein LOC101745407 isoform X4 [K26167]
Chrac-16 (101740858): chromatin accessibility complex 16kD protein [K11656]
Chrac-14 (101741556): DNA polymerase epsilon subunit 3 [K02326; EC 2.7.7.7]
101744024: remodeling and spacing factor 1 isoform X1 [K11657]
E(bx) (101741800): nucleosome-remodeling factor subunit NURF301 [K11728]
Caf1-55 (101742735): chromatin assembly factor 1 p55 subunit [K10752]
101743114: uncharacterized protein LOC101743114 [K23406]
101738367: chromatin complexes subunit BAP18 isoform X1 [K23406]
Nurf-38 (101741235): inorganic pyrophosphatase [K11726; EC 3.6.1.1]
101743995: uncharacterized protein LOC101743995 [K25830]
Mi-2 (101745315): chromodomain-helicase-DNA-binding protein Mi-2 homolog [K11643; EC 5.6.2.-]
HDAC1 (101744526): histone deacetylase HDAC1 [K06067; EC 3.5.1.98]
MBD-like (101740016): methyl-CpG-binding domain protein 3 isoform X1 [K11590]
MTA1-like (101742923): metastasis-associated protein MTA3 isoform X4 [K11660]
101741992: transcriptional repressor p66-alpha isoform X2 [K23194]
101737502: ATP-dependent helicase brm [K11647; EC 5.6.2.-]
Snr1 (101744352): SWI/SNF-related matrix-associated actin-dependent regulator of chromatin subfamily B member 1-A isoform X1 [K11648]
101743239: SWI/SNF complex subunit SMARCC2 isoform X1 [K11649]
Bap60 (101735816): brahma-associated protein of 60 kDa isoform X1 [K11650]
Bap111 (101741792): SWI/SNF-related matrix-associated actin-dependent regulator of chromatin subfamily E member 1 isoform X1 [K11651]
A4 (100145916): actin, cytoplasmic A4 [K05692]
A3 (100145915): actin, cytoplasmic A3 [K05692]
Bap55 (101741323): actin-like protein 6A isoform X1 [K11652]
BCL7-like (101737615): B-cell CLL/lymphoma 7 protein family member A [K25605]
osa (101745976): trithorax group protein osa isoform X1 [K11653]
d4 (101740505): zinc finger protein ubi-d4 A isoform X1 [K13196]
101739754: histone-lysine N-methyltransferase 2D isoform X1 [K13196]
Bap170 (101738029): AT-rich interactive domain-containing protein 2 isoform X1 [K11765]
polybromo (101739097): protein polybromo-1 isoform X1 [K11757]
101744221: bromodomain-containing protein 7 isoform X1 [K11723]
Ino80 (101739982): chromatin-remodeling ATPase INO80 [K11665; EC 5.6.2.-]
101740978: INO80 complex subunit B [K11666]
101743297: INO80 complex subunit C [K11667]
119630818: INO80 complex subunit C-like [K11667]
101744487: uncharacterized protein LOC101744487 isoform X3 [K11668]
101739655: INO80 complex subunit E isoform X2 [K11669]
101746855: nuclear factor related to kappa-B-binding protein isoform X1 [K11671]
Rcd5 (101738766): microspherule protein 1 [K11674]
Uch-L5 (101742611): ubiquitin carboxyl-terminal hydrolase isozyme L5 isoform X1 [K05610; EC 3.4.19.12]
pont (101739823): ruvB-like helicase 1 [K04499; EC 5.6.2.4]
rept (101741791): ruvB-like 2 [K11338; EC 5.6.2.3]
Arp5 (101737226): actin-related protein 5 isoform X1 [K11672]
Arp8 (101740322): actin-related protein 8 [K11673]
PHO (100529122): pleiohomeotic [K09201]
101735765: HMG1/2-like protein [K11680]
dom (101739938): helicase domino [K11661; EC 5.6.2.-]
DMAP1 (101745231): DNA methyltransferase 1-associated protein 1 [K11324]
Gas41 (101740019): YEATS domain-containing protein 4 [K11341]
YL-1 (101739577): vacuolar protein sorting-associated protein 72 homolog [K11664]
H2a-l2 (100301498): histone H2A-like protein 2 [K11251]
His2Av (733117): H2A histone family member V [K11251]
H2ax-l (100301499): histone H2AX-like protein [K11251]
692353: histone H2A-like protein [K11251]
101738772: histone H2A, sperm [K11251]
Arp6 (733009): ARP6 actin-related protein 6-like protein [K11662]
101744930: zinc finger HIT domain-containing protein 1 [K11663]
Nipped-A (101740829): transcription-associated protein 1 isoform X1 [K08874]
MRG15 (100271910): mortality factor 4-like [K11339]
MrgBP (101738466): MRG/MORF4L-binding protein isoform X2 [K11343]
101736607: bromodomain-containing protein 8 isoform X2 [K11321]
Ing3 (101741028): inhibitor of growth protein 3 isoform X1 [K11319]
E(Pc) (101735441): uncharacterized protein LOC101735441 [K11322]
Eaf6 (101743098): chromatin modification-related protein MEAF6 [K11344]
Tip60 (101740289): histone acetyltransferase Tip60 isoform X1 [K11304; EC 2.3.1.48]
